# Base excision repair - Arthrobacter gengyunqii
KEGG pathway ageg03410
Organism: Arthrobacter gengyunqii (Prokaryotes > Bacteria > Actinomycetota > Arthrobacter)
Projected from a reference pathway through KEGG orthologs, so not all of it need apply to this organism.
Class: Genetic Information Processing > Replication and repair

Genes
nth (MUG94_14995): endonuclease III [K10773; EC 3.2.2.-, 4.2.99.18]
MUG94_02440: uracil-DNA glycosylase [K03648; EC 3.2.2.27]
MUG94_00525: A/G-specific adenine glycosylase [K03575; EC 3.2.2.31]
MUG94_06120: DNA-3-methyladenine glycosylase [K03652; EC 3.2.2.21]
MUG94_01435: zf-TFIIB domain-containing protein [K10563; EC 3.2.2.23, 4.2.99.18]
mutM (MUG94_11250): bifunctional DNA-formamidopyrimidine glycosylase/DNA-(apurinic or apyrimidinic site) lyase [K10563; EC 3.2.2.23, 4.2.99.18]
MUG94_01590: Fpg/Nei family DNA glycosylase [K05522; EC 3.2.2.-, 4.2.99.18]
MUG94_10775: Fpg/Nei family DNA glycosylase [K05522; EC 3.2.2.-, 4.2.99.18]
MUG94_16825: hypothetical protein [K01247; EC 3.2.2.21]
MUG94_13050: DNA-3-methyladenine glycosylase I [K01246; EC 3.2.2.20]
MUG94_00790: exodeoxyribonuclease III [K01142; EC 3.1.11.2]
MUG94_04365: exodeoxyribonuclease III [K01142; EC 3.1.11.2]
polA (MUG94_09265): DNA polymerase I [K02335; EC 2.7.7.7]
ligA (MUG94_05200): NAD-dependent DNA ligase LigA [K01972; EC 6.5.1.2]
